Phosphatidylinositol phosphate biosynthesis in Loxia curvirostra

Class: Phospholipid metabolism. Proteins placed by automatic annotation (unreviewed entries).

Member: phosphatidylinositol-4,5-bisphosphate 3-kinase (EC 2.7.1.153); phosphatidylinositol 3-kinase (EC 2.7.1.137). Genes: Pik3cd (LOXCUR_R02708, A0A7K7IZY3)
  a 1,2-diacyl-sn-glycero-3-phospho-(1D-myo-inositol-4,5-bisphosphate) + ATP = a 1,2-diacyl-sn-glycero-3-phospho-(1D-myo-inositol-3,4,5-trisphosphate) + ADP + H(+) [RHEA:21292]
  a 1,2-diacyl-sn-glycero-3-phospho-(1D-myo-inositol) + ATP = a 1,2-diacyl-sn-glycero-3-phospho-(1D-myo-inositol-3-phosphate) + ADP + H(+) [RHEA:12709]
  1-octadecanoyl-2-(5Z,8Z,11Z,14Z)-eicosatetraenoyl-sn-glycero-3-phospho-1D-myo-inositol 4,5-bisphosphate + ATP = 1-octadecanoyl-2-(5Z,8Z,11Z,14Z-eicosatetraenoyl)-sn-glycero-3-phospho-(1D-myo-inositol 3,4,5-triphosphate) + ADP + H(+) [RHEA:43396]
Member: phosphatidylinositol-4,5-bisphosphate 3-kinase (EC 2.7.1.153); non-specific serine/threonine protein kinase (EC 2.7.11.1); phosphatidylinositol 3-kinase (EC 2.7.1.137); phosphatidylinositol-4-phosphate 3-kinase (EC 2.7.1.154). Genes: Pik3cg (LOXCUR_R08213, A0A7K7ILB8)
  a 1,2-diacyl-sn-glycero-3-phospho-(1D-myo-inositol-4,5-bisphosphate) + ATP = a 1,2-diacyl-sn-glycero-3-phospho-(1D-myo-inositol-3,4,5-trisphosphate) + ADP + H(+) [RHEA:21292]
  L-seryl-[protein] + ATP = O-phospho-L-seryl-[protein] + ADP + H(+) [RHEA:17989]
  a 1,2-diacyl-sn-glycero-3-phospho-(1D-myo-inositol) + ATP = a 1,2-diacyl-sn-glycero-3-phospho-(1D-myo-inositol-3-phosphate) + ADP + H(+) [RHEA:12709]
  a 1,2-diacyl-sn-glycero-3-phospho-(1D-myo-inositol 4-phosphate) + ATP = a 1,2-diacyl-sn-glycero-3-phospho-(1D-myo-inositol-3,4-bisphosphate) + ADP + H(+) [RHEA:18373]
